RNA polymerase - Actinomyces urogenitalis
KEGG pathway auo03020
Organism: Actinomyces urogenitalis (Prokaryotes > Bacteria > Actinomycetota > Actinomyces)
Projected from a reference pathway through KEGG orthologs, so not all of it need apply to this organism.
Only part of this genome's gene assignments is listed here.
Class: Genetic Information Processing > Transcription

## Genes
- R3I39_00165: DNA-directed RNA polymerase subunit alpha [K03040; EC 2.7.7.6]
- rpoB (R3I39_00395): DNA-directed RNA polymerase subunit beta [K03043; EC 2.7.7.6]
- R3I39_00390: DNA-directed RNA polymerase subunit beta' [K03046; EC 2.7.7.6]
- rpoZ (R3I39_08575): DNA-directed RNA polymerase subunit omega [K03060; EC 2.7.7.6]
